Citric acid cycle in Eggerthella lenta AB12n2
Subsystem of AGORA2 Eggerthella lenta AB12n2, a genome-scale metabolic model of Eggerthella lenta AB12n2, version 2.01. It holds 15 reactions and 100 genes.

reaction | equation | compartment | EC | gene rule | PMID
ACONTa: aconitase (half-reaction A, Citrate hydro-lyase) | Citrate ⇌ cis-Aconitate + H2O | cytosol | 4.2.1.3 | unknown gene and (Eggerthella_lenta_AB12n2.CDS.232_CDS or Eggerthella_lenta_AB12n2.CDS.232) | -
ACONTb: aconitase (half-reaction B, Isocitrate hydro-lyase) | cis-Aconitate + H2O ⇌ Isocitrate | cytosol | 4.2.1.3 | (Eggerthella_lenta_AB12n2.CDS.232_CDS or Eggerthella_lenta_AB12n2.CDS.232) and unknown gene | -
ICDHxi: isocitrate dehydrogenase NAD irreversible | Isocitrate + NAD+ → 2-Oxoglutarate + CO2 + NADH | cytosol | - | Eggerthella_lenta_AB12n2.CDS.231 or Eggerthella_lenta_AB12n2.CDS.231_CDS | -
OOR2r: 2-oxoglutarate synthase (rev) | CO2 + Reduced ferredoxin + Succinyl-CoA ⇌ 2-Oxoglutarate + CoA + Oxidized ferredoxin + H+ | cytosol | 1.2.7.3 | (Eggerthella_lenta_AB12n2.CDS.726_CDS or Eggerthella_lenta_AB12n2.CDS.726) or (Eggerthella_lenta_AB12n2.CDS.728 or Eggerthella_lenta_AB12n2.CDS.728_CDS) or (Eggerthella_lenta_AB12n2.CDS.727 or Eggerthella_lenta_AB12n2.CDS.727_CDS) or (Eggerthella_lenta_AB12n2.CDS.725 or Eggerthella_lenta_AB12n2.CDS.725_CDS) | -
OAASr: Oxaloacetate synthase, reversible | Citrate + CoA + H+ ⇌ Acetyl-CoA + H2O + Oxaloacetate | cytosol | 2.3.3.1, 2.3.3.3, 4.1.3.7 | (Eggerthella_lenta_AB12n2.CDS.2927_CDS or Eggerthella_lenta_AB12n2.CDS.2927) or (Eggerthella_lenta_AB12n2.CDS.574 or Eggerthella_lenta_AB12n2.CDS.574_CDS) | -
MDH: Malate Dehydrogenase | L-malate + NAD+ ⇌ H+ + NADH + Oxaloacetate | cytosol | 1.1.1.299, 1.1.1.37 | (Eggerthella_lenta_AB12n2.CDS.2499 or Eggerthella_lenta_AB12n2.CDS.2499_CDS) or (Eggerthella_lenta_AB12n2.CDS.2499_CDS or Eggerthella_lenta_AB12n2.CDS.2499) | -
OAACLi: ITP oxaloacetate carboxy lyase adding ITP phosphoenolpyruvate forming, irreversible | ITP(3-) + Oxaloacetate → CO2 + IDP(3-) + Phosphoenolpyruvate | cytosol | - | Eggerthella_lenta_AB12n2.CDS.2057 or Eggerthella_lenta_AB12n2.CDS.2057_CDS | -
PPCK: phosphoenolpyruvate carboxykinase | ATP + Oxaloacetate → ADP + CO2 + Phosphoenolpyruvate | cytosol | 4.1.1.49 | - | -
SUCD4: succinate dehyrdogenase | FADH2 + Ubiquinone-8 ⇌ FAD + Ubiquinol-8 | cytosol | 1.3.99.1 | (Eggerthella_lenta_AB12n2.CDS.2909 or Eggerthella_lenta_AB12n2.CDS.2908 or Eggerthella_lenta_AB12n2.CDS.2909_CDS or Eggerthella_lenta_AB12n2.CDS.2908_CDS) and unknown gene | -
FRD2: fumarate reductase | Fumarate + Menaquinol 8 → Menaquinone 8 + Succinate | cytosol | 1.3.99.1 | (Eggerthella_lenta_AB12n2.CDS.2909 or Eggerthella_lenta_AB12n2.CDS.2908 or Eggerthella_lenta_AB12n2.CDS.2909_CDS or Eggerthella_lenta_AB12n2.CDS.2908_CDS) or unknown genes and (Eggerthella_lenta_AB12n2.CDS.1018 or Eggerthella_lenta_AB12n2.CDS.2989_CDS or Eggerthella_lenta_AB12n2.CDS.3209_CDS or Eggerthella_lenta_AB12n2.CDS.3414 or Eggerthella_lenta_AB12n2.CDS.3029 or Eggerthella_lenta_AB12n2.CDS.1213 or Eggerthella_lenta_AB12n2.CDS.3031 or Eggerthella_lenta_AB12n2.CDS.2989 or Eggerthella_lenta_AB12n2.CDS.2951_CDS or Eggerthella_lenta_AB12n2.CDS.1140 or Eggerthella_lenta_AB12n2.CDS.3059 or Eggerthella_lenta_AB12n2.CDS.1228 or Eggerthella_lenta_AB12n2.CDS.3297 or Eggerthella_lenta_AB12n2.CDS.3209 or Eggerthella_lenta_AB12n2.CDS.277_CDS or Eggerthella_lenta_AB12n2.CDS.1021 or Eggerthella_lenta_AB12n2.CDS.3213_CDS or Eggerthella_lenta_AB12n2.CDS.2801_CDS or Eggerthella_lenta_AB12n2.CDS.3213 or Eggerthella_lenta_AB12n2.CDS.3374_CDS or Eggerthella_lenta_AB12n2.CDS.1215 or Eggerthella_lenta_AB12n2.CDS.1018_CDS or Eggerthella_lenta_AB12n2.CDS.3280 or Eggerthella_lenta_AB12n2.CDS.2929 or Eggerthella_lenta_AB12n2.CDS.277 or Eggerthella_lenta_AB12n2.CDS.3059_CDS or Eggerthella_lenta_AB12n2.CDS.1866_CDS or Eggerthella_lenta_AB12n2.CDS.1108_CDS or Eggerthella_lenta_AB12n2.CDS.1397 or Eggerthella_lenta_AB12n2.CDS.1213_CDS or Eggerthella_lenta_AB12n2.CDS.2951 or Eggerthella_lenta_AB12n2.CDS.1397_CDS or Eggerthella_lenta_AB12n2.CDS.1866 or Eggerthella_lenta_AB12n2.CDS.3119_CDS or Eggerthella_lenta_AB12n2.CDS.2056_CDS or Eggerthella_lenta_AB12n2.CDS.492 or Eggerthella_lenta_AB12n2.CDS.1140_CDS or Eggerthella_lenta_AB12n2.CDS.2150_CDS or Eggerthella_lenta_AB12n2.CDS.1215_CDS or Eggerthella_lenta_AB12n2.CDS.3297_CDS or Eggerthella_lenta_AB12n2.CDS.2056 or Eggerthella_lenta_AB12n2.CDS.1655 or Eggerthella_lenta_AB12n2.CDS.2877_CDS or Eggerthella_lenta_AB12n2.CDS.3029_CDS or Eggerthella_lenta_AB12n2.CDS.1655_CDS or Eggerthella_lenta_AB12n2.CDS.3220_CDS or Eggerthella_lenta_AB12n2.CDS.311_CDS or Eggerthella_lenta_AB12n2.CDS.2801 or Eggerthella_lenta_AB12n2.CDS.311 or Eggerthella_lenta_AB12n2.CDS.1108 or Eggerthella_lenta_AB12n2.CDS.3119 or Eggerthella_lenta_AB12n2.CDS.1228_CDS or Eggerthella_lenta_AB12n2.CDS.210_CDS or Eggerthella_lenta_AB12n2.CDS.1767 or Eggerthella_lenta_AB12n2.CDS.3031_CDS or Eggerthella_lenta_AB12n2.CDS.3298 or Eggerthella_lenta_AB12n2.CDS.3414_CDS or Eggerthella_lenta_AB12n2.CDS.2132 or Eggerthella_lenta_AB12n2.CDS.492_CDS or Eggerthella_lenta_AB12n2.CDS.2730 or Eggerthella_lenta_AB12n2.CDS.1767_CDS or Eggerthella_lenta_AB12n2.CDS.3280_CDS or Eggerthella_lenta_AB12n2.CDS.210 or Eggerthella_lenta_AB12n2.CDS.2877 or Eggerthella_lenta_AB12n2.CDS.1021_CDS or Eggerthella_lenta_AB12n2.CDS.2730_CDS or Eggerthella_lenta_AB12n2.CDS.3374 or Eggerthella_lenta_AB12n2.CDS.2929_CDS or Eggerthella_lenta_AB12n2.CDS.2150 or Eggerthella_lenta_AB12n2.CDS.2132_CDS or Eggerthella_lenta_AB12n2.CDS.3220 or Eggerthella_lenta_AB12n2.CDS.3298_CDS) and unknown genes and (Eggerthella_lenta_AB12n2.CDS.2908_CDS or Eggerthella_lenta_AB12n2.CDS.2909_CDS or Eggerthella_lenta_AB12n2.CDS.2908 or Eggerthella_lenta_AB12n2.CDS.2909)) | -
SUCD1: succinate dehydrogenase | FAD + Succinate ⇌ FADH2 + Fumarate | cytosol | 1.3.5.2 | (unknown gene and (Eggerthella_lenta_AB12n2.CDS.2909 or Eggerthella_lenta_AB12n2.CDS.2908 or Eggerthella_lenta_AB12n2.CDS.2909_CDS or Eggerthella_lenta_AB12n2.CDS.2908_CDS) and unknown gene) or (Eggerthella_lenta_AB12n2.CDS.3119_CDS or Eggerthella_lenta_AB12n2.CDS.1866 or Eggerthella_lenta_AB12n2.CDS.492 or Eggerthella_lenta_AB12n2.CDS.2056_CDS or Eggerthella_lenta_AB12n2.CDS.2150_CDS or Eggerthella_lenta_AB12n2.CDS.1140_CDS or Eggerthella_lenta_AB12n2.CDS.1215_CDS or Eggerthella_lenta_AB12n2.CDS.1397 or Eggerthella_lenta_AB12n2.CDS.1213_CDS or Eggerthella_lenta_AB12n2.CDS.2951 or Eggerthella_lenta_AB12n2.CDS.1397_CDS or Eggerthella_lenta_AB12n2.CDS.277 or Eggerthella_lenta_AB12n2.CDS.3059_CDS or Eggerthella_lenta_AB12n2.CDS.1866_CDS or Eggerthella_lenta_AB12n2.CDS.1108_CDS or Eggerthella_lenta_AB12n2.CDS.1215 or Eggerthella_lenta_AB12n2.CDS.1018_CDS or Eggerthella_lenta_AB12n2.CDS.3280 or Eggerthella_lenta_AB12n2.CDS.2929 or Eggerthella_lenta_AB12n2.CDS.3213 or Eggerthella_lenta_AB12n2.CDS.3374_CDS or Eggerthella_lenta_AB12n2.CDS.1140 or Eggerthella_lenta_AB12n2.CDS.3059 or Eggerthella_lenta_AB12n2.CDS.1228 or Eggerthella_lenta_AB12n2.CDS.3297 or Eggerthella_lenta_AB12n2.CDS.3209 or Eggerthella_lenta_AB12n2.CDS.277_CDS or Eggerthella_lenta_AB12n2.CDS.1021 or Eggerthella_lenta_AB12n2.CDS.2801_CDS or Eggerthella_lenta_AB12n2.CDS.3213_CDS or Eggerthella_lenta_AB12n2.CDS.3029 or Eggerthella_lenta_AB12n2.CDS.2989 or Eggerthella_lenta_AB12n2.CDS.3031 or Eggerthella_lenta_AB12n2.CDS.1213 or Eggerthella_lenta_AB12n2.CDS.2951_CDS or Eggerthella_lenta_AB12n2.CDS.1018 or Eggerthella_lenta_AB12n2.CDS.2989_CDS or Eggerthella_lenta_AB12n2.CDS.3209_CDS or Eggerthella_lenta_AB12n2.CDS.3414 or Eggerthella_lenta_AB12n2.CDS.2929_CDS or Eggerthella_lenta_AB12n2.CDS.2150 or Eggerthella_lenta_AB12n2.CDS.2132_CDS or Eggerthella_lenta_AB12n2.CDS.3220 or Eggerthella_lenta_AB12n2.CDS.3298_CDS or Eggerthella_lenta_AB12n2.CDS.3280_CDS or Eggerthella_lenta_AB12n2.CDS.210 or Eggerthella_lenta_AB12n2.CDS.2877 or Eggerthella_lenta_AB12n2.CDS.1021_CDS or Eggerthella_lenta_AB12n2.CDS.3374 or Eggerthella_lenta_AB12n2.CDS.2730_CDS or Eggerthella_lenta_AB12n2.CDS.2132 or Eggerthella_lenta_AB12n2.CDS.492_CDS or Eggerthella_lenta_AB12n2.CDS.2730 or Eggerthella_lenta_AB12n2.CDS.1767_CDS or Eggerthella_lenta_AB12n2.CDS.3031_CDS or Eggerthella_lenta_AB12n2.CDS.3298 or Eggerthella_lenta_AB12n2.CDS.3414_CDS or Eggerthella_lenta_AB12n2.CDS.1228_CDS or Eggerthella_lenta_AB12n2.CDS.3119 or Eggerthella_lenta_AB12n2.CDS.210_CDS or Eggerthella_lenta_AB12n2.CDS.1767 or Eggerthella_lenta_AB12n2.CDS.2801 or Eggerthella_lenta_AB12n2.CDS.1108 or Eggerthella_lenta_AB12n2.CDS.311 or Eggerthella_lenta_AB12n2.CDS.1655_CDS or Eggerthella_lenta_AB12n2.CDS.3220_CDS or Eggerthella_lenta_AB12n2.CDS.311_CDS or Eggerthella_lenta_AB12n2.CDS.3297_CDS or Eggerthella_lenta_AB12n2.CDS.2056 or Eggerthella_lenta_AB12n2.CDS.1655 or Eggerthella_lenta_AB12n2.CDS.2877_CDS or Eggerthella_lenta_AB12n2.CDS.3029_CDS) | -
FRD3: fumarate reductase | 2-Demethylmenaquinol 8 + Fumarate → 2-Demethylmenaquinone 8 + Succinate | cytosol | 1.3.99.1 | (Eggerthella_lenta_AB12n2.CDS.2908_CDS or Eggerthella_lenta_AB12n2.CDS.2909_CDS or Eggerthella_lenta_AB12n2.CDS.2908 or Eggerthella_lenta_AB12n2.CDS.2909) or unknown genes and (Eggerthella_lenta_AB12n2.CDS.1021 or Eggerthella_lenta_AB12n2.CDS.277_CDS or Eggerthella_lenta_AB12n2.CDS.3213_CDS or Eggerthella_lenta_AB12n2.CDS.2801_CDS or Eggerthella_lenta_AB12n2.CDS.3059 or Eggerthella_lenta_AB12n2.CDS.1140 or Eggerthella_lenta_AB12n2.CDS.1228 or Eggerthella_lenta_AB12n2.CDS.3209 or Eggerthella_lenta_AB12n2.CDS.3297 or Eggerthella_lenta_AB12n2.CDS.3374_CDS or Eggerthella_lenta_AB12n2.CDS.3213 or Eggerthella_lenta_AB12n2.CDS.2989_CDS or Eggerthella_lenta_AB12n2.CDS.3209_CDS or Eggerthella_lenta_AB12n2.CDS.3414 or Eggerthella_lenta_AB12n2.CDS.1018 or Eggerthella_lenta_AB12n2.CDS.2951_CDS or Eggerthella_lenta_AB12n2.CDS.3029 or Eggerthella_lenta_AB12n2.CDS.3031 or Eggerthella_lenta_AB12n2.CDS.1213 or Eggerthella_lenta_AB12n2.CDS.2989 or Eggerthella_lenta_AB12n2.CDS.2951 or Eggerthella_lenta_AB12n2.CDS.1397_CDS or Eggerthella_lenta_AB12n2.CDS.1397 or Eggerthella_lenta_AB12n2.CDS.1213_CDS or Eggerthella_lenta_AB12n2.CDS.1215_CDS or Eggerthella_lenta_AB12n2.CDS.3119_CDS or Eggerthella_lenta_AB12n2.CDS.1866 or Eggerthella_lenta_AB12n2.CDS.2056_CDS or Eggerthella_lenta_AB12n2.CDS.492 or Eggerthella_lenta_AB12n2.CDS.2150_CDS or Eggerthella_lenta_AB12n2.CDS.1140_CDS or Eggerthella_lenta_AB12n2.CDS.1018_CDS or Eggerthella_lenta_AB12n2.CDS.3280 or Eggerthella_lenta_AB12n2.CDS.2929 or Eggerthella_lenta_AB12n2.CDS.1215 or Eggerthella_lenta_AB12n2.CDS.1866_CDS or Eggerthella_lenta_AB12n2.CDS.1108_CDS or Eggerthella_lenta_AB12n2.CDS.277 or Eggerthella_lenta_AB12n2.CDS.3059_CDS or Eggerthella_lenta_AB12n2.CDS.1108 or Eggerthella_lenta_AB12n2.CDS.311 or Eggerthella_lenta_AB12n2.CDS.2801 or Eggerthella_lenta_AB12n2.CDS.210_CDS or Eggerthella_lenta_AB12n2.CDS.1767 or Eggerthella_lenta_AB12n2.CDS.1228_CDS or Eggerthella_lenta_AB12n2.CDS.3119 or Eggerthella_lenta_AB12n2.CDS.2877_CDS or Eggerthella_lenta_AB12n2.CDS.3029_CDS or Eggerthella_lenta_AB12n2.CDS.3297_CDS or Eggerthella_lenta_AB12n2.CDS.2056 or Eggerthella_lenta_AB12n2.CDS.1655 or Eggerthella_lenta_AB12n2.CDS.3220_CDS or Eggerthella_lenta_AB12n2.CDS.311_CDS or Eggerthella_lenta_AB12n2.CDS.1655_CDS or Eggerthella_lenta_AB12n2.CDS.3280_CDS or Eggerthella_lenta_AB12n2.CDS.210 or Eggerthella_lenta_AB12n2.CDS.2877 or Eggerthella_lenta_AB12n2.CDS.1021_CDS or Eggerthella_lenta_AB12n2.CDS.2730_CDS or Eggerthella_lenta_AB12n2.CDS.3374 or Eggerthella_lenta_AB12n2.CDS.3220 or Eggerthella_lenta_AB12n2.CDS.3298_CDS or Eggerthella_lenta_AB12n2.CDS.2929_CDS or Eggerthella_lenta_AB12n2.CDS.2132_CDS or Eggerthella_lenta_AB12n2.CDS.2150 or Eggerthella_lenta_AB12n2.CDS.3031_CDS or Eggerthella_lenta_AB12n2.CDS.3414_CDS or Eggerthella_lenta_AB12n2.CDS.3298 or Eggerthella_lenta_AB12n2.CDS.2730 or Eggerthella_lenta_AB12n2.CDS.1767_CDS or Eggerthella_lenta_AB12n2.CDS.2132 or Eggerthella_lenta_AB12n2.CDS.492_CDS)) or (unknown gene and (Eggerthella_lenta_AB12n2.CDS.2909 or Eggerthella_lenta_AB12n2.CDS.2908 or Eggerthella_lenta_AB12n2.CDS.2909_CDS or Eggerthella_lenta_AB12n2.CDS.2908_CDS)) | -
SUCDi: succinate dehydrogenase (irreversible) | Ubiquinone-8 + Succinate → Fumarate + Ubiquinol-8 | cytosol | 1.3.5.2 | (Eggerthella_lenta_AB12n2.CDS.2909 or Eggerthella_lenta_AB12n2.CDS.2908 or Eggerthella_lenta_AB12n2.CDS.2909_CDS or Eggerthella_lenta_AB12n2.CDS.2908_CDS) or (unknown gene and (Eggerthella_lenta_AB12n2.CDS.2150 or Eggerthella_lenta_AB12n2.CDS.2132_CDS or Eggerthella_lenta_AB12n2.CDS.2929_CDS or Eggerthella_lenta_AB12n2.CDS.3298_CDS or Eggerthella_lenta_AB12n2.CDS.3220 or Eggerthella_lenta_AB12n2.CDS.2730_CDS or Eggerthella_lenta_AB12n2.CDS.3374 or Eggerthella_lenta_AB12n2.CDS.1021_CDS or Eggerthella_lenta_AB12n2.CDS.2877 or Eggerthella_lenta_AB12n2.CDS.210 or Eggerthella_lenta_AB12n2.CDS.3280_CDS or Eggerthella_lenta_AB12n2.CDS.492_CDS or Eggerthella_lenta_AB12n2.CDS.2132 or Eggerthella_lenta_AB12n2.CDS.1767_CDS or Eggerthella_lenta_AB12n2.CDS.2730 or Eggerthella_lenta_AB12n2.CDS.3298 or Eggerthella_lenta_AB12n2.CDS.3414_CDS or Eggerthella_lenta_AB12n2.CDS.3031_CDS or Eggerthella_lenta_AB12n2.CDS.3119 or Eggerthella_lenta_AB12n2.CDS.1228_CDS or Eggerthella_lenta_AB12n2.CDS.1767 or Eggerthella_lenta_AB12n2.CDS.210_CDS or Eggerthella_lenta_AB12n2.CDS.2801 or Eggerthella_lenta_AB12n2.CDS.1108 or Eggerthella_lenta_AB12n2.CDS.311 or Eggerthella_lenta_AB12n2.CDS.1655_CDS or Eggerthella_lenta_AB12n2.CDS.311_CDS or Eggerthella_lenta_AB12n2.CDS.3220_CDS or Eggerthella_lenta_AB12n2.CDS.1655 or Eggerthella_lenta_AB12n2.CDS.2056 or Eggerthella_lenta_AB12n2.CDS.3297_CDS or Eggerthella_lenta_AB12n2.CDS.3029_CDS or Eggerthella_lenta_AB12n2.CDS.2877_CDS or Eggerthella_lenta_AB12n2.CDS.2150_CDS or Eggerthella_lenta_AB12n2.CDS.1140_CDS or Eggerthella_lenta_AB12n2.CDS.2056_CDS or Eggerthella_lenta_AB12n2.CDS.492 or Eggerthella_lenta_AB12n2.CDS.1866 or Eggerthella_lenta_AB12n2.CDS.3119_CDS or Eggerthella_lenta_AB12n2.CDS.1215_CDS or Eggerthella_lenta_AB12n2.CDS.1213_CDS or Eggerthella_lenta_AB12n2.CDS.1397 or Eggerthella_lenta_AB12n2.CDS.1397_CDS or Eggerthella_lenta_AB12n2.CDS.2951 or Eggerthella_lenta_AB12n2.CDS.3059_CDS or Eggerthella_lenta_AB12n2.CDS.277 or Eggerthella_lenta_AB12n2.CDS.1108_CDS or Eggerthella_lenta_AB12n2.CDS.1866_CDS or Eggerthella_lenta_AB12n2.CDS.1215 or Eggerthella_lenta_AB12n2.CDS.2929 or Eggerthella_lenta_AB12n2.CDS.3280 or Eggerthella_lenta_AB12n2.CDS.1018_CDS or Eggerthella_lenta_AB12n2.CDS.3213 or Eggerthella_lenta_AB12n2.CDS.3374_CDS or Eggerthella_lenta_AB12n2.CDS.3209 or Eggerthella_lenta_AB12n2.CDS.3297 or Eggerthella_lenta_AB12n2.CDS.3059 or Eggerthella_lenta_AB12n2.CDS.1228 or Eggerthella_lenta_AB12n2.CDS.1140 or Eggerthella_lenta_AB12n2.CDS.3213_CDS or Eggerthella_lenta_AB12n2.CDS.2801_CDS or Eggerthella_lenta_AB12n2.CDS.1021 or Eggerthella_lenta_AB12n2.CDS.277_CDS or Eggerthella_lenta_AB12n2.CDS.2989 or Eggerthella_lenta_AB12n2.CDS.3031 or Eggerthella_lenta_AB12n2.CDS.1213 or Eggerthella_lenta_AB12n2.CDS.3029 or Eggerthella_lenta_AB12n2.CDS.2951_CDS or Eggerthella_lenta_AB12n2.CDS.1018 or Eggerthella_lenta_AB12n2.CDS.3414 or Eggerthella_lenta_AB12n2.CDS.3209_CDS or Eggerthella_lenta_AB12n2.CDS.2989_CDS) and unknown genes and (Eggerthella_lenta_AB12n2.CDS.2909 or Eggerthella_lenta_AB12n2.CDS.2908 or Eggerthella_lenta_AB12n2.CDS.2909_CDS or Eggerthella_lenta_AB12n2.CDS.2908_CDS)) | -
FRD7: fumarate reductase | Fumarate + Ubiquinol-8 → Ubiquinone-8 + Succinate | cytosol | 1.3.99.1 | - | -
FUM: Fumarase | Fumarate + H2O ⇌ L-malate | cytosol | 4.2.1.2 | (Eggerthella_lenta_AB12n2.CDS.2494_CDS or Eggerthella_lenta_AB12n2.CDS.2494) or (Eggerthella_lenta_AB12n2.CDS.2495 or Eggerthella_lenta_AB12n2.CDS.2495_CDS) | -

Genes: Eggerthella_lenta_AB12n2.CDS.232_CDS, Eggerthella_lenta_AB12n2.CDS.232, Eggerthella_lenta_AB12n2.CDS.2909, Eggerthella_lenta_AB12n2.CDS.2908, Eggerthella_lenta_AB12n2.CDS.2909_CDS, Eggerthella_lenta_AB12n2.CDS.2908_CDS, Eggerthella_lenta_AB12n2.CDS.1018, Eggerthella_lenta_AB12n2.CDS.2989_CDS, Eggerthella_lenta_AB12n2.CDS.3209_CDS, Eggerthella_lenta_AB12n2.CDS.3414, Eggerthella_lenta_AB12n2.CDS.3029, Eggerthella_lenta_AB12n2.CDS.1213, Eggerthella_lenta_AB12n2.CDS.3031, Eggerthella_lenta_AB12n2.CDS.2989, Eggerthella_lenta_AB12n2.CDS.2951_CDS, Eggerthella_lenta_AB12n2.CDS.1140, Eggerthella_lenta_AB12n2.CDS.3059, Eggerthella_lenta_AB12n2.CDS.1228, Eggerthella_lenta_AB12n2.CDS.3297, Eggerthella_lenta_AB12n2.CDS.3209, Eggerthella_lenta_AB12n2.CDS.277_CDS, Eggerthella_lenta_AB12n2.CDS.1021, Eggerthella_lenta_AB12n2.CDS.3213_CDS, Eggerthella_lenta_AB12n2.CDS.2801_CDS, Eggerthella_lenta_AB12n2.CDS.3213, Eggerthella_lenta_AB12n2.CDS.3374_CDS, Eggerthella_lenta_AB12n2.CDS.1215, Eggerthella_lenta_AB12n2.CDS.1018_CDS, Eggerthella_lenta_AB12n2.CDS.3280, Eggerthella_lenta_AB12n2.CDS.2929, Eggerthella_lenta_AB12n2.CDS.277, Eggerthella_lenta_AB12n2.CDS.3059_CDS, Eggerthella_lenta_AB12n2.CDS.1866_CDS, Eggerthella_lenta_AB12n2.CDS.1108_CDS, Eggerthella_lenta_AB12n2.CDS.1397, Eggerthella_lenta_AB12n2.CDS.1213_CDS, Eggerthella_lenta_AB12n2.CDS.2951, Eggerthella_lenta_AB12n2.CDS.1397_CDS, Eggerthella_lenta_AB12n2.CDS.1866, Eggerthella_lenta_AB12n2.CDS.3119_CDS, Eggerthella_lenta_AB12n2.CDS.2056_CDS, Eggerthella_lenta_AB12n2.CDS.492, Eggerthella_lenta_AB12n2.CDS.1140_CDS, Eggerthella_lenta_AB12n2.CDS.2150_CDS, Eggerthella_lenta_AB12n2.CDS.1215_CDS, Eggerthella_lenta_AB12n2.CDS.3297_CDS, Eggerthella_lenta_AB12n2.CDS.2056, Eggerthella_lenta_AB12n2.CDS.1655, Eggerthella_lenta_AB12n2.CDS.2877_CDS, Eggerthella_lenta_AB12n2.CDS.3029_CDS, Eggerthella_lenta_AB12n2.CDS.1655_CDS, Eggerthella_lenta_AB12n2.CDS.3220_CDS, Eggerthella_lenta_AB12n2.CDS.311_CDS, Eggerthella_lenta_AB12n2.CDS.2801, Eggerthella_lenta_AB12n2.CDS.311, Eggerthella_lenta_AB12n2.CDS.1108, Eggerthella_lenta_AB12n2.CDS.3119, Eggerthella_lenta_AB12n2.CDS.1228_CDS, Eggerthella_lenta_AB12n2.CDS.210_CDS, Eggerthella_lenta_AB12n2.CDS.1767, Eggerthella_lenta_AB12n2.CDS.3031_CDS, Eggerthella_lenta_AB12n2.CDS.3298, Eggerthella_lenta_AB12n2.CDS.3414_CDS, Eggerthella_lenta_AB12n2.CDS.2132, Eggerthella_lenta_AB12n2.CDS.492_CDS, Eggerthella_lenta_AB12n2.CDS.2730, Eggerthella_lenta_AB12n2.CDS.1767_CDS, Eggerthella_lenta_AB12n2.CDS.3280_CDS, Eggerthella_lenta_AB12n2.CDS.210, Eggerthella_lenta_AB12n2.CDS.2877, Eggerthella_lenta_AB12n2.CDS.1021_CDS, Eggerthella_lenta_AB12n2.CDS.2730_CDS, Eggerthella_lenta_AB12n2.CDS.3374, Eggerthella_lenta_AB12n2.CDS.2929_CDS, Eggerthella_lenta_AB12n2.CDS.2150, Eggerthella_lenta_AB12n2.CDS.2132_CDS, Eggerthella_lenta_AB12n2.CDS.3220, Eggerthella_lenta_AB12n2.CDS.3298_CDS, Eggerthella_lenta_AB12n2.CDS.2494_CDS, Eggerthella_lenta_AB12n2.CDS.2494, Eggerthella_lenta_AB12n2.CDS.2495, Eggerthella_lenta_AB12n2.CDS.2495_CDS, Eggerthella_lenta_AB12n2.CDS.231, Eggerthella_lenta_AB12n2.CDS.231_CDS, Eggerthella_lenta_AB12n2.CDS.2499, Eggerthella_lenta_AB12n2.CDS.2499_CDS, Eggerthella_lenta_AB12n2.CDS.2057, Eggerthella_lenta_AB12n2.CDS.2057_CDS, Eggerthella_lenta_AB12n2.CDS.2927_CDS, Eggerthella_lenta_AB12n2.CDS.2927, Eggerthella_lenta_AB12n2.CDS.574, Eggerthella_lenta_AB12n2.CDS.574_CDS, Eggerthella_lenta_AB12n2.CDS.726_CDS, Eggerthella_lenta_AB12n2.CDS.726, Eggerthella_lenta_AB12n2.CDS.728, Eggerthella_lenta_AB12n2.CDS.728_CDS, Eggerthella_lenta_AB12n2.CDS.727, Eggerthella_lenta_AB12n2.CDS.727_CDS, Eggerthella_lenta_AB12n2.CDS.725, Eggerthella_lenta_AB12n2.CDS.725_CDS